Photosynthesis > photophosphorylation > photosystem II > LHC-II complex
Actinidia chinensis, MapMan bin assignment (PLAZA 5.0)

Identifier: 1.1.1.1
Parent bin: Photosynthesis > photophosphorylation > photosystem II
Child terms with annotated genes: Photosynthesis > photophosphorylation > photosystem II > LHC-II complex > component LHCb1/2/3 (9); Photosynthesis > photophosphorylation > photosystem II > LHC-II complex > component LHCb4 (1); Photosynthesis > photophosphorylation > photosystem II > LHC-II complex > component LHCb5 (1); Photosynthesis > photophosphorylation > photosystem II > LHC-II complex > component LHCb6 (1); Photosynthesis > photophosphorylation > photosystem II > LHC-II complex > component LHCq (1)

Photosynthesis > photophosphorylation > photosystem II > LHC-II complex > component LHCb1/2/3 (9):
Actinidia16730, Actinidia39557, Actinidia16731, Actinidia07678, Actinidia39558, Actinidia18742, Actinidia35281, Actinidia07886, Actinidia35533

Photosynthesis > photophosphorylation > photosystem II > LHC-II complex > component LHCb4 (1):
- Actinidia11596

Photosynthesis > photophosphorylation > photosystem II > LHC-II complex > component LHCb5 (1):
Actinidia23036

Photosynthesis > photophosphorylation > photosystem II > LHC-II complex > component LHCb6 (1):
- Actinidia00259

Photosynthesis > photophosphorylation > photosystem II > LHC-II complex > component LHCq (1):
- Actinidia15547
